Protein lipoylation via endogenous pathway in Ruegeria meonggei

Class: Protein modification. Proteins placed by automatic annotation (unreviewed entries).

Sub-pathway: protein N(6)-(lipoyl)lysine from octanoyl-[acyl-carrier-protein]
Step 1 of 2: lipoyl(octanoyl) transferase (EC 2.3.1.181). Genes: lipB (RUM8411_01196, A0A1X6YS84)
  octanoyl-[ACP] + L-lysyl-[protein] = N(6)-octanoyl-L-lysyl-[protein] + holo-[ACP] + H(+) [RHEA:17665]
Step 2 of 2: lipoyl synthase (EC 2.8.1.8). Genes: lipA_2 (RUM8411_03480, A0A1X7A2I3), lipA_3 (RUM8411_04260, A0A1X7AC44)
  [[Fe-S] cluster scaffold protein carrying a second [4Fe-4S](2+) cluster] + N(6)-octanoyl-L-lysyl-[protein] + 2 oxidized [2Fe-2S]-[ferredoxin] + 2 S-adenosyl-L-methionine + 4 H(+) = [[Fe-S] cluster scaffold protein] + N(6)-[(R)-dihydrolipoyl]-L-lysyl-[protein] + 4 Fe(3+) + 2 hydrogen sulfide + 2 5'-deoxyadenosine + 2 L-methionine + 2 reduced [2Fe-2S]-[ferredoxin] [RHEA:16585]
